Pathway: One carbon pool by folate - Pseudomonas tructae
KEGG pathway ptk00670
Organism: Pseudomonas tructae (Prokaryotes > Bacteria > other Gammaproteobacteria > Pseudomonas)
Derived from the reference map by orthology, which does not show that the pathway is active here.
Class: Metabolism > Metabolism of cofactors and vitamins

[C1-unit interconversion, prokaryotes (module M00140, partly present)]
1. Tetrahydrofolate <=> 5,10-Methylenetetrahydrofolate. 5,10-Methylenetetrahydrofolate + Glycine + H2O <=> Tetrahydrofolate + L-Serine (R00945, EC 2.1.2.1). Catalysed by glycine hydroxymethyltransferase: EXN22_25650, EXN22_05140.
2. 5,10-Methylenetetrahydrofolate <=> 5,10-Methenyltetrahydrofolate. 5,10-Methylenetetrahydrofolate + NADP+ <=> 5,10-Methenyltetrahydrofolate + NADPH (R01220, EC 1.5.1.5). Catalysed by methylenetetrahydrofolate dehydrogenase (NADP+) / methenyltetrahydrofolate cyclohydrolase: folD (EXN22_10235).
3. 5,10-Methenyltetrahydrofolate <=> 10-Formyltetrahydrofolate. 5,10-Methenyltetrahydrofolate + H2O <=> 10-Formyltetrahydrofolate + H+ (R01655, EC 3.5.4.9). Catalysed by methylenetetrahydrofolate dehydrogenase (NADP+) / methenyltetrahydrofolate cyclohydrolase: folD.
4. 10-Formyltetrahydrofolate <=> Tetrahydrofolate. Reaction R00943. No gene is listed for this step.

[Further reactions]
- 5-Methyltetrahydrofolate <=> Tetrahydrofolate. 5-Methyltetrahydrofolate + L-Homocysteine <=> Tetrahydrofolate + L-Methionine (R00946, EC 2.1.1.13). Catalysed by 5-methyltetrahydrofolate--homocysteine methyltransferase: metH (EXN22_15365).
- Tetrahydrofolate <=> 5,10-Methylenetetrahydrofolate. [Protein]-S8-aminomethyldihydrolipoyllysine + Tetrahydrofolate <=> Dihydrolipoylprotein + 5,10-Methylenetetrahydrofolate + Ammonia (R04125, EC 2.1.2.10). Catalysed by glycine cleavage system T protein (aminomethyltransferase): gcvT (EXN22_00375), gcvT (EXN22_06605).
- 5,10-Methylenetetrahydrofolate <=> Dihydrofolate. dUMP + 5,10-Methylenetetrahydrofolate <=> Dihydrofolate + dTMP (R02101, EC 2.1.1.45). Catalysed by thymidylate synthase: EXN22_02635.
- Dihydrofolate <=> Tetrahydrofolate. Tetrahydrofolate + NAD+ <=> Dihydrofolate + NADH + H+ (R00936, EC 1.5.1.3). Catalysed by dihydrofolate reductase: EXN22_02690; dihydromonapterin reductase / dihydrofolate reductase: folM (EXN22_05715).
- Dihydrofolate <=> Tetrahydrofolate. Tetrahydrofolate + NADP+ <=> Dihydrofolate + NADPH + H+ (R00939, EC 1.5.1.3). Catalysed by dihydrofolate reductase: EXN22_02690; dihydromonapterin reductase / dihydrofolate reductase: folM.
- 5,10-Methylenetetrahydrofolate => 5-Methyltetrahydrofolate. 5-Methyltetrahydrofolate + NAD+ <=> 5,10-Methylenetetrahydrofolate + NADH + H+ (R07168, EC 1.5.1.54). Catalysed by methylenetetrahydrofolate reductase (NADH): metF (EXN22_03590).
- 5,10-Methenyltetrahydrofolate => Folinic acid. Folinic acid <=> 5,10-Methenyltetrahydrofolate + H2O (R02300, EC 2.1.2.10). Catalysed by glycine cleavage system T protein (aminomethyltransferase): gcvT.
- Folinic acid => 5,10-Methenyltetrahydrofolate. ATP + Folinic acid + H+ <=> ADP + Orthophosphate + 5,10-Methenyltetrahydrofolate (R02301, EC 6.3.3.2). Catalysed by 5-formyltetrahydrofolate cyclo-ligase: EXN22_00430.
- 5,10-Methenyltetrahydrofolate => Tetrahydrofolate. 5'-Phosphoribosylglycinamide + 5,10-Methenyltetrahydrofolate + H2O <=> 5'-Phosphoribosyl-N-formylglycinamide + Tetrahydrofolate (R04326, EC 2.1.2.2). Catalysed by phosphoribosylglycinamide formyltransferase 1: EXN22_20935.
- 10-Formyltetrahydrofolate => Tetrahydrofolate. 10-Formyltetrahydrofolate + H2O <=> Formate + Tetrahydrofolate (R00944, EC 3.5.1.10). Catalysed by formyltetrahydrofolate deformylase: purU (EXN22_25625), purU (EXN22_22325).
- 10-Formyltetrahydrofolate => Tetrahydrofolate. L-Methionyl-tRNA + 10-Formyltetrahydrofolate <=> Tetrahydrofolate + N-Formylmethionyl-tRNA (R03940, EC 2.1.2.9). Catalysed by methionyl-tRNA formyltransferase: EXN22_01685.
- 10-Formyltetrahydrofolate <=> Tetrahydrofolate. 10-Formyltetrahydrofolate + 5'-Phosphoribosylglycinamide <=> Tetrahydrofolate + 5'-Phosphoribosyl-N-formylglycinamide (R04325, EC 2.1.2.2). Catalysed by phosphoribosylglycinamide formyltransferase 1: EXN22_20935.
- 10-Formyltetrahydrofolate <=> Tetrahydrofolate. 10-Formyltetrahydrofolate + 1-(5'-Phosphoribosyl)-5-amino-4-imidazolecarboxamide <=> Tetrahydrofolate + 1-(5'-Phosphoribosyl)-5-formamido-4-imidazolecarboxamide (R04560, EC 2.1.2.3). Catalysed by phosphoribosylaminoimidazolecarboxamide formyltransferase / IMP cyclohydrolase: purH (EXN22_04445).
- Folate => Tetrahydrofolate. Tetrahydrofolate + 2 NAD+ <=> Folate + 2 NADH + 2 H+ (R00937, EC 1.5.1.3). Catalysed by dihydrofolate reductase: EXN22_02690.
- Folate => Tetrahydrofolate. Tetrahydrofolate + 2 NADP+ <=> Folate + 2 NADPH + 2 H+ (R00940, EC 1.5.1.3). Catalysed by dihydrofolate reductase: EXN22_02690.
- Folate <=> Dihydrofolate. Dihydrofolate + NAD+ <=> Folate + NADH + H+ (R02235, EC 1.5.1.3). Catalysed by dihydrofolate reductase: EXN22_02690.
- Folate <=> Dihydrofolate. Dihydrofolate + NADP+ <=> Folate + NADPH + H+ (R02236, EC 1.5.1.3). Catalysed by dihydrofolate reductase: EXN22_02690.

[Modules complete in this genome]
- Tetrahydrofolate biosynthesis, GTP => THF (M00126)
- Cysteine biosynthesis, homocysteine + serine => cysteine (M00338)
- Betaine biosynthesis, choline => betaine (M00555)
- Glycine cleavage system (M00621)
